# desipramine pharmacokinetics pathway

Organism: Rattus rattus
Source: Rat Genome Database Pathway Ontology annotations
Evidence codes: ISO sequence orthology

The pathway of processing - absorption, distribution, metabolism or elimination - of desipramine. Genetic variations can result in changes in the availability of the drug.

Genes annotated directly (1):
- Slc6a4 (solute carrier family 6 member 4): ISO from SMPDB

Identifier: PW:0002089
Parent terms: is a desipramine drug pathway
